GDP-D-rhamnose biosynthesis

Organism: Juglans regia
Source: Plant Reactome R-JRE-1119428

Inferred computationally, by protein orthology, from the curated rice pathway; names of forms and residue numbers follow that pathway's proteins.

Part of: Carbohydrate metabolism

Steps:

Step 1. GDP-mannose 4,6-dehydratase
Inputs: GDP-Man [cytosol]
Outputs: H2O [cytosol] + GDP-4-dehydro-6-deoxy-D-mannose [cytoplasm]
Catalysed by: GDP-mannose 4,6-dehydratase [Golgi membrane], GDP-mannose 4,6-dehydratase activity (EC 4.2.1.47)
Where:
  GDP-Man = GDP-alpha-D-mannose(2-)
  GDP-4-dehydro-6-deoxy-D-mannose = GDP-4-dehydro-6-deoxy-alpha-D-mannose
  GDP-mannose 4,6-dehydratase = any of Homologues of UDP-glucuronate 4-epimerase (LOC_OS09G32670.1), Homologues of NAD dependent epimerase/dehydratase family protein (LOC_OS08G03570.1), Homologues of NAD dependent epimerase/dehydratase family domain containing protein (LOC_OS03G16980.1), Homologues of UDP-glucuronate 4-epimerase (LOC_OS03G14540.1), Homologues of UEL-1, LOC109003254, Jr06_07080
  Homologues of UDP-glucuronate 4-epimerase (LOC_OS09G32670.1) = any of LOC109019357, LOC109008440
  Homologues of NAD dependent epimerase/dehydratase family protein (LOC_OS08G03570.1) = any of LOC108981660, Jr04_07790, LOC108996961
  Homologues of NAD dependent epimerase/dehydratase family domain containing protein (LOC_OS03G16980.1) = any of Jr07_36370, Jr14_11570
  Homologues of UDP-glucuronate 4-epimerase (LOC_OS03G14540.1) = any of LOC109011356, LOC108981101
  Homologues of UEL-1 = any of LOC108981660, Jr04_07790, LOC108996961

Genes (11): Jr04_07790, Jr06_07080, Jr07_36370, Jr14_11570, LOC108981101, LOC108981660, LOC108996961, LOC109003254, LOC109008440, LOC109011356, LOC109019357